Organism: Leptospira hartskeerlii. Proteins placed by automatic annotation (unreviewed entries).

Sub-pathway: L-seryl-tRNA(Sec) from L-serine and tRNA(Sec)
Step 1 of 1: serine--tRNA ligase (EC 6.1.1.11). Genes: serS (CH357_00975, A0A2M9XHK4)
  tRNA(Sec) + L-serine + ATP = L-seryl-tRNA(Sec) + AMP + diphosphate + H(+) [RHEA:42580]
  tRNA(Ser) + L-serine + ATP = L-seryl-tRNA(Ser) + AMP + diphosphate + H(+) [RHEA:12292]

Pathway: selenocysteinyl-tRNA(Sec) biosynthesis (aminoacyl-trna biosynthesis) in Leptospira hartskeerlii.
